Pathway: Butanoate metabolism - Laribacter hongkongensis
KEGG pathway lhk00650
Organism: Laribacter hongkongensis (Prokaryotes > Bacteria > Betaproteobacteria > Laribacter)
Derived from the reference map by orthology, which does not show that the pathway is active here.
Only part of this genome's gene assignments is listed here.
Class: Metabolism > Carbohydrate metabolism

[GABA (gamma-Aminobutyrate) shunt (module M00027, partly present)]
Step 1: L-Glutamate => 4-Aminobutanoate. Reaction R00261.
Step 2: 4-Aminobutanoate <=> Succinate semialdehyde. 4-Aminobutanoate + 2-Oxoglutarate <=> Succinate semialdehyde + L-Glutamate (R01648, EC 2.6.1.19). Catalysed by 4-aminobutyrate aminotransferase: goaG (LHK_02823).
Step 3: Succinate semialdehyde => Succinate. Succinate semialdehyde + NAD+ + H2O <=> Succinate + NADH + H+ (R00713, EC 1.2.1.16, 1.2.1.24). Catalysed by succinate-semialdehyde dehydrogenase / glutarate-semialdehyde dehydrogenase: gabD (LHK_02822); succinate-semialdehyde dehydrogenase: LHK_00670. Alternatively: Succinate semialdehyde + NADP+ + H2O <=> Succinate + NADPH + H+ (R00714, EC 1.2.1.16, 1.2.1.79). Catalysed by succinate-semialdehyde dehydrogenase / glutarate-semialdehyde dehydrogenase: gabD; succinate-semialdehyde dehydrogenase: LHK_00670.

[Further reactions]
* Acetyl-CoA <=> Acetoacetyl-CoA. 2 Acetyl-CoA <=> CoA + Acetoacetyl-CoA (R00238, EC 2.3.1.9). Catalysed by acetyl-CoA C-acetyltransferase: LHK_00206, thiL (LHK_01112).
* (S)-3-Hydroxy-3-methylglutaryl-CoA => Acetoacetate + Acetyl-CoA. (S)-3-Hydroxy-3-methylglutaryl-CoA <=> Acetyl-CoA + Acetoacetate (R01360, EC 4.1.3.4). Catalysed by hydroxymethylglutaryl-CoA lyase: LHK_02058.
* Acetoacetate => Acetoacetyl-CoA. ATP + Acetoacetate + CoA <=> AMP + Diphosphate + Acetoacetyl-CoA (R01357, EC 6.2.1.16). Catalysed by acetoacetyl-CoA synthetase: LHK_02059.
* Succinate <=> Fumarate. Quinone + Succinate <=> Hydroquinone + Fumarate (R02164, EC 1.3.5.1). Catalysed by succinate dehydrogenase flavoprotein subunit: frdA (LHK_02341); succinate dehydrogenase flavoprotein subunit: sdhA (LHK_02419); succinate dehydrogenase iron-sulfur subunit: sdhB (LHK_02418); succinate dehydrogenase cytochrome b subunit: sdhC (LHK_02421); succinate dehydrogenase membrane anchor subunit: sdhD (LHK_02420); succinate dehydrogenase iron-sulfur subunit: LHK_02342; succinate dehydrogenase subunit C: LHK_02340.
* Pyruvate => (S)-2-Acetolactate. (S)-2-Acetolactate + CO2 <=> 2 Pyruvate (R00226, EC 2.2.1.6). Catalysed by acetolactate synthase I/II/III large subunit: ilvI (LHK_00156); acetolactate synthase I/III small subunit: ilvH (LHK_00157).
* Pyruvate => Acetyl-CoA. 2 Reduced ferredoxin + Acetyl-CoA + CO2 + 2 H+ <=> 2 Oxidized ferredoxin + Pyruvate + CoA (R01196, EC 1.2.7.1). Catalysed by pyruvate-ferredoxin/flavodoxin oxidoreductase: LHK_01443.
* Crotonoyl-CoA <=> (S)-3-Hydroxybutanoyl-CoA. (S)-3-Hydroxybutanoyl-CoA <=> Crotonoyl-CoA + H2O (R03026, EC 4.2.1.17). Catalysed by enoyl-CoA hydratase: LHK_00990.
* (S)-3-Hydroxybutanoyl-CoA <=> Acetoacetyl-CoA. (S)-3-Hydroxybutanoyl-CoA + NAD+ <=> Acetoacetyl-CoA + NADH + H+ (R01975, EC 1.1.1.35). Catalysed by 3-hydroxyacyl-CoA dehydrogenase: fadB (LHK_01609).
* (S)-3-Hydroxybutanoyl-CoA <=> Acetoacetyl-CoA. (S)-3-Hydroxybutanoyl-CoA + NADP+ <=> Acetoacetyl-CoA + NADPH + H+ (R01976, EC 1.1.1.157). Catalysed by 3-hydroxybutyryl-CoA dehydrogenase: LHK_00208, LHK_00989.
* (R)-3-Hydroxybutanoyl-CoA <=> Acetoacetyl-CoA. (R)-3-Hydroxybutanoyl-CoA + NADP+ <=> Acetoacetyl-CoA + NADPH + H+ (R01977, EC 1.1.1.36). Catalysed by acetoacetyl-CoA reductase: phaB (LHK_01110).
* (R)-3-Hydroxybutanoyl-CoA <=> Crotonoyl-CoA. (R)-3-Hydroxybutanoyl-CoA <=> Crotonoyl-CoA + H2O (R03027, EC 4.2.1.55). Catalysed by 3-hydroxybutyryl-CoA dehydratase: LHK_02914.
* (R)-3-Hydroxybutanoyl-CoA <=> Poly-beta-hydroxybutyrate. n (R)-3-Hydroxybutanoyl-CoA <=> Poly-beta-hydroxybutyrate + n CoA (R04254, EC 2.3.1.304). Catalysed by poly[(R)-3-hydroxyalkanoate] polymerase subunit PhaC: phaC (LHK_01111).
* Succinyl-CoA <=> Succinate. Succinyl-CoA + Acetate <=> Acetyl-CoA + Succinate (R10343, EC 2.8.3.18). Catalysed by succinyl-CoA:acetate CoA-transferase: LHK_02849.
